Organism: Bradyrhizobium stylosanthis. Proteins placed by automatic annotation (unreviewed entries).

Sub-pathway: menaquinol from 1,4-dihydroxy-2-naphthoate
Step 2 of 2: demethylmenaquinone methyltransferase (EC 2.1.1.163); 2-methoxy-6-polyprenyl-1,4-benzoquinol methylase (EC 2.1.1.201). Genes: ubiE (FBZ96_101882, A0A560ECG4)
  a 2-demethylmenaquinol + S-adenosyl-L-methionine = a menaquinol + S-adenosyl-L-homocysteine + H(+) [RHEA:42640]
  a 2-methoxy-6-(all-trans-polyprenyl)benzene-1,4-diol + S-adenosyl-L-methionine = a 5-methoxy-2-methyl-3-(all-trans-polyprenyl)benzene-1,4-diol + S-adenosyl-L-homocysteine + H(+) [RHEA:28286]

Pathway: menaquinone biosynthesis (quinol/quinone metabolism) in Bradyrhizobium stylosanthis.
